Protein homeostasis > ubiquitin-proteasome system > ubiquitin-fold protein conjugation > ubiquitin conjugation (ubiquitylation) > ubiquitin-ligase E3 activities > HECT-type E3 ligase activities > monomeric E3 ubiquitin ligase (HECT)
Davidia involucrata, MapMan bin assignment (PLAZA 5.0)

Identifier: 19.2.2.1.4.1.1
Parent bin: Protein homeostasis > ubiquitin-proteasome system > ubiquitin-fold protein conjugation > ubiquitin conjugation (ubiquitylation) > ubiquitin-ligase E3 activities > HECT-type E3 ligase activities

Genes assigned to this bin (12):
Dinv14100, Dinv37368, Dinv37248, Dinv10345, Dinv40117, Dinv40863, Dinv42593, Dinv07410, Dinv13971, Dinv15128, Dinv41946, Dinv44876
